# Thiamine metabolism - Gordonia bronchialis
KEGG pathway gbr00730
Organism: Gordonia bronchialis (Prokaryotes > Bacteria > Actinomycetota > Gordonia)
Projected from a reference pathway through KEGG orthologs, so not all of it need apply to this organism.
Class: Metabolism > Metabolism of cofactors and vitamins

Thiamine biosynthesis, prokaryotes, AIR (+ DXP/glycine) => TMP/TPP (module M00895, partly present)
Step 1: Sulfur-carrier protein => Adenylyl-[sulfur-carrier protein]. Reaction R07459. No gene is listed for this step.
Step 2: Adenylyl-[sulfur-carrier protein] => Thiocarboxy-[sulfur-carrier protein]. Reaction R07461. No gene is listed for this step.
Step 3: New starting compound: Glycine => Iminoglycine. Glycine + Oxygen <=> Iminoglycine + Hydrogen peroxide (R07463, EC 1.4.3.19). Catalysed by glycine oxidase: Gbro_4390.
Step 4: 1-Deoxy-D-xylulose 5-phosphate + Iminoglycine + Thiocarboxy-[sulfur-carrier protein] => 2-[(2R,5Z)-2-Carboxy-4-methylthiazol-5(2H)-ylidene]ethyl phosphate. 1-Deoxy-D-xylulose 5-phosphate + Iminoglycine + Thiocarboxy-[sulfur-carrier protein] <=> 2-[(2R,5Z)-2-Carboxy-4-methylthiazol-5(2H)-ylidene]ethyl phosphate + Sulfur-carrier protein + 2 H2O (R10247, EC 2.8.1.10). Catalysed by thiazole synthase: Gbro_4388.
Step 5: 2-[(2R,5Z)-2-Carboxy-4-methylthiazol-5(2H)-ylidene]ethyl phosphate => 2-(2-Carboxy-4-methylthiazol-5-yl)ethyl phosphate. Reaction R09977. No gene is listed for this step.
Step 6: New starting compound: Aminoimidazole ribotide => 4-Amino-2-methyl-5-(phosphooxymethyl)pyrimidine. Aminoimidazole ribotide + S-Adenosyl-L-methionine <=> 4-Amino-2-methyl-5-(phosphooxymethyl)pyrimidine + 5'-Deoxyadenosine + L-Methionine + Formate + CO (R03472, EC 4.1.99.17). Catalysed by phosphomethylpyrimidine synthase: Gbro_0650.
Step 7: 4-Amino-2-methyl-5-(phosphooxymethyl)pyrimidine => 4-Amino-5-hydroxymethyl-2-methylpyrimidine diphosphate. ATP + 4-Amino-2-methyl-5-(phosphooxymethyl)pyrimidine <=> ADP + 4-Amino-5-hydroxymethyl-2-methylpyrimidine diphosphate (R04509, EC 2.7.4.7). Catalysed by hydroxymethylpyrimidine/phosphomethylpyrimidine kinase: Gbro_0649.
Step 8: 4-Amino-5-hydroxymethyl-2-methylpyrimidine diphosphate + 2-(2-Carboxy-4-methylthiazol-5-yl)ethyl phosphate => Thiamin monophosphate. 4-Amino-5-hydroxymethyl-2-methylpyrimidine diphosphate + 2-(2-Carboxy-4-methylthiazol-5-yl)ethyl phosphate <=> Thiamin monophosphate + Diphosphate + CO2 (R10712, EC 2.5.1.3). Catalysed by thiamine-phosphate pyrophosphorylase: Gbro_4391.
Step 9: Thiamin monophosphate => Thiamin diphosphate. ATP + Thiamin monophosphate <=> ADP + Thiamin diphosphate (R00617, EC 2.7.4.16). Catalysed by thiamine-monophosphate kinase: Gbro_3206.

Thiamine salvage pathway, HMP/HET => TMP (module M00899, partly present)
Step 1: 5-(2-Hydroxyethyl)-4-methylthiazole => 4-Methyl-5-(2-phosphooxyethyl)thiazole. Reaction R04448. No gene is listed for this step.
Step 2: New starting compound: 4-Amino-5-hydroxymethyl-2-methylpyrimidine => 4-Amino-2-methyl-5-(phosphooxymethyl)pyrimidine. ATP + 4-Amino-5-hydroxymethyl-2-methylpyrimidine <=> ADP + 4-Amino-2-methyl-5-(phosphooxymethyl)pyrimidine (R03471, EC 2.7.1.49). Catalysed by hydroxymethylpyrimidine/phosphomethylpyrimidine kinase: Gbro_0649.
Step 3: 4-Amino-2-methyl-5-(phosphooxymethyl)pyrimidine => 4-Amino-5-hydroxymethyl-2-methylpyrimidine diphosphate. Reaction R04509 (Gbro_0649), as in step 7 of module M00895.
Step 4: 4-Amino-5-hydroxymethyl-2-methylpyrimidine diphosphate + 4-Methyl-5-(2-phosphooxyethyl)thiazole => Thiamin monophosphate. 4-Amino-5-hydroxymethyl-2-methylpyrimidine diphosphate + 4-Methyl-5-(2-phosphooxyethyl)thiazole <=> Diphosphate + Thiamin monophosphate (R03223, EC 2.5.1.3). Catalysed by thiamine-phosphate pyrophosphorylase: Gbro_4391.

Further reactions
  Thiamin monophosphate => Thiamine. Thiamin monophosphate + H2O <=> Thiamine + Orthophosphate (R02135, EC 3.1.3.100). Catalysed by ribosome biogenesis GTPase / thiamine phosphate phosphatase: Gbro_3589.
  Thiamin diphosphate => Thiamin monophosphate. Thiamin diphosphate + H2O <=> Thiamin monophosphate + Orthophosphate (R00615, EC 3.6.1.-). Catalysed by ribosome biogenesis GTPase / thiamine phosphate phosphatase: Gbro_3589.
  Thiamin diphosphate => Thiamin triphosphate. Thiamin diphosphate + ADP <=> Thiamin triphosphate + AMP (R11319, EC 2.7.4.3). Catalysed by adenylate kinase: Gbro_3685.
  D-Glyceraldehyde 3-phosphate + Pyruvate => 1-Deoxy-D-xylulose 5-phosphate. Pyruvate + D-Glyceraldehyde 3-phosphate <=> 1-Deoxy-D-xylulose 5-phosphate + CO2 (R05636, EC 2.2.1.7). Catalysed by 1-deoxy-D-xylulose-5-phosphate synthase: Gbro_2260.
  [Enzyme]-cysteine + L-Cysteine => [Enzyme]-S-sulfanylcysteine. [Enzyme]-cysteine + L-Cysteine <=> [Enzyme]-S-sulfanylcysteine + L-Alanine (R07460, EC 2.8.1.7). Catalysed by cysteine desulfurase: Gbro_3255.
